Nicotine addiction - Rhinolophus ferrumequinum (greater horseshoe bat)
KEGG pathway rfq05033
Organism: Rhinolophus ferrumequinum (greater horseshoe bat) (Eukaryotes > Animals > Mammals > Chiroptera)
The steps and any description are KEGG's general ones. This genome's genes are matched to them by orthology.
Class: Human Diseases > Substance dependence

[Interactions and regulation (reference wiring, genes placed by orthology)]
Acetylcholine activates CHRNA6.
Nicotine binds CHRNA6.
4-Aminobutanoate activates GABRA1 group (GABRA1, GABRA6, GABRA5, GABRA2, GABRA4, GABRA3, GABRB2, GABRB3, GABRB1, GABRG2, GABRG3, GABRG1, GABRD, GABRE, GABRQ, GABRP, GABRR3, GABRR2, GABRR1).
Acetylcholine activates CHRNA4/CHRNB2.
Nicotine binds CHRNA4/CHRNB2.
Acetylcholine activates 117018979 [CHRNA7].
Nicotine activates 117018979 [CHRNA7].
L-Glutamate activates GRIN1 group (GRIN1, GRIN2A, GRIN2B, GRIN2C, GRIN2D, GRIN3A, GRIN3B) and GRIA1 group (GRIA1, GRIA2, GRIA3, GRIA4).

[Genes]
CACNA1A (117037598): voltage-dependent P/Q-type calcium channel subunit alpha-1A isoform X1 [K04344]
CHRNA4 (117015692): neuronal acetylcholine receptor subunit alpha-4 [K04806]
CHRNA6 (117021429): neuronal acetylcholine receptor subunit alpha-6 isoform X1 [K04808]
117018979: nicotinic acetylcholine receptor alpha-7 [K04809]
CHRNB2 (117014568): neuronal acetylcholine receptor subunit beta-2 [K04813]
CACNA1B (117032070): LOW QUALITY PROTEIN: voltage-dependent N-type calcium channel subunit alpha-1B [K04849]
GABRA1 (117016911): gamma-aminobutyric acid receptor subunit alpha-1 [K05175]
GABRA6 (117016920): gamma-aminobutyric acid receptor subunit alpha-6 [K05175]
GABRA5 (117018735): gamma-aminobutyric acid receptor subunit alpha-5 isoform X1 [K05175]
GABRA2 (117022643): gamma-aminobutyric acid receptor subunit alpha-2 isoform X1 [K05175]
GABRA4 (117022658): gamma-aminobutyric acid receptor subunit alpha-4 isoform X1 [K05175]
GABRA3 (117037793): gamma-aminobutyric acid receptor subunit alpha-3 isoform X2 [K05175]
GABRB2 (117016777): gamma-aminobutyric acid receptor subunit beta-2 isoform X1 [K05181]
GABRB3 (117018943): gamma-aminobutyric acid receptor subunit beta-3 [K05181]
GABRB1 (117022503): gamma-aminobutyric acid receptor subunit beta-1 [K05181]
GABRD (117027738): gamma-aminobutyric acid receptor subunit delta isoform X1 [K05184]
GABRE (117021182): gamma-aminobutyric acid receptor subunit epsilon [K05185]
GABRG2 (117016904): gamma-aminobutyric acid receptor subunit gamma-2 isoform X1 [K05186]
GABRG3 (117018898): gamma-aminobutyric acid receptor subunit gamma-3 [K05186]
GABRG1 (117021929): gamma-aminobutyric acid receptor subunit gamma-1 [K05186]
GABRP (117017113): gamma-aminobutyric acid receptor subunit pi isoform X1 [K05189]
GABRR3 (117013256): LOW QUALITY PROTEIN: gamma-aminobutyric acid receptor subunit rho-3 [K05190]
GABRR2 (117020308): gamma-aminobutyric acid receptor subunit rho-2 [K05190]
GABRR1 (117020359): gamma-aminobutyric acid receptor subunit rho-1 isoform X1 [K05190]
GABRQ (117026639): gamma-aminobutyric acid receptor subunit theta [K05192]
GRIA1 (117016597): glutamate receptor 1 isoform X1 [K05197]
GRIA2 (117037765): glutamate receptor 2 isoform X1 [K05198]
GRIA3 (117025886): glutamate receptor 3 isoform X1 [K05199]
GRIA4 (117030472): glutamate receptor 4 isoform X1 [K05200]
GRIN1 (117031907): glutamate receptor ionotropic, NMDA 1 isoform X1 [K05208]
GRIN2A (117019640): glutamate receptor ionotropic, NMDA 2A [K05209]
GRIN2B (117029473): glutamate receptor ionotropic, NMDA 2B [K05210]
GRIN2C (117013780): glutamate receptor ionotropic, NMDA 2C isoform X1 [K05211]
GRIN2D (117034330): glutamate receptor ionotropic, NMDA 2D [K05212]
GRIN3A (117032504): glutamate receptor ionotropic, NMDA 3A [K05213]
GRIN3B (117037567): glutamate receptor ionotropic, NMDA 3B [K05214]
SLC17A8 (117028641): MFS transporter, ACS family, solute carrier family 17 (sodium-dependent inorganic phosphate cotransporter), member 6/7/8 [K12302]
SLC17A6 (117029596): MFS transporter, ACS family, solute carrier family 17 (sodium-dependent inorganic phosphate cotransporter), member 6/7/8 [K12302]
SLC17A7 (117035294): MFS transporter, ACS family, solute carrier family 17 (sodium-dependent inorganic phosphate cotransporter), member 6/7/8 [K12302]
SLC32A1 (117016058): solute carrier family 32 (vesicular inhibitory amino acid transporter) [K15015]
